One subsystem of EMBL GEMs Gryllotalpicola ginsengisoli DSM 22003, a genome-scale metabolic model of Gryllotalpicola ginsengisoli DSM 22003: 97 reactions and 14 genes.
The model file names no subsystems; reactions are grouped by the subsystem or pathway that their identifiers have in BiGG, VMH, KEGG or MetaCyc, so a group may be only a fragment of its pathway.

1. 2-acyl-glycerophospho-ethanolamine acyltransferase (n-C12:0)
   2-Acyl-sn-glycero-3-phosphoethanolamine (n-C12:0) + ATP + Dodecanoate (n-C12:0) -> AMP + Phosphatidylethanolamine (didodecanoyl, n-C12:0) + Diphosphate  (cytosol)
   Genes: WP_027479132.1

2. 2-acyl-glycerophospho-ethanolamine acyltransferase (n-C14:0)
   2-Acyl-sn-glycero-3-phosphoethanolamine (n-C14:0) + ATP + Tetradecanoate (n-C14:0) -> AMP + Phosphatidylethanolamine (ditetradecanoyl, n-C14:0) + Diphosphate  (cytosol)
   Genes: WP_027479132.1

3. 2-acyl-glycerophospho-ethanolamine acyltransferase (n-C14:1)
   2-Acyl-sn-glycero-3-phosphoethanolamine (n-C14:1) + ATP + Tetradecenoate (n-C14:1) -> AMP + Phosphatidylethanolamine (ditetradec-7-enoyl, n-C14:1) + Diphosphate  (cytosol)
   Genes: WP_027479132.1

4. 2-acyl-glycerophospho-ethanolamine acyltransferase (n-C16:1)
   2-Acyl-sn-glycero-3-phosphoethanolamine (n-C16:1) + ATP + Hexadecenoate (n-C16:1) -> AMP + Phosphatidylethanolamine (dihexadec-9enoyl, n-C16:1) + Diphosphate  (cytosol)
   Genes: WP_027479132.1

5. 2-acyl-glycerophospho-glycerol acyltransferase (n-C12:0)
   2-Acyl-sn-glycero-3-phosphoglycerol (n-C12:0) + ATP + Dodecanoate (n-C12:0) -> AMP + Phosphatidylglycerol (didodecanoyl, n-C12:0) + Diphosphate  (cytosol)
   Genes: WP_027479132.1

6. 2-acyl-glycerophospho-glycerol acyltransferase (n-C14:0)
   2-Acyl-sn-glycero-3-phosphoglycerol (n-C14:0) + ATP + Tetradecanoate (n-C14:0) -> AMP + Phosphatidylglycerol (ditetradecanoyl, n-C14:0) + Diphosphate  (cytosol)
   Genes: WP_027479132.1

7. 2-acyl-glycerophospho-glycerol acyltransferase (n-C14:1)
   2-Acyl-sn-glycero-3-phosphoglycerol (n-C14:1) + ATP + Tetradecenoate (n-C14:1) -> AMP + Phosphatidylglycerol (ditetradec-7-enoyl, n-C14:1) + Diphosphate  (cytosol)
   Genes: WP_027479132.1

8. Acyl-(acyl carrier protein):phosphate acyltransferase (C18:1)
   H+ + Cis-octadec-11-enoyl-[acyl-carrier protein] (n-C18:1) + Phosphate -> Acyl carrier protein + Octadecanoyl-phosphate (n-C18:1)  (cytosol)

9. Acylphosphatase (C18:1)
   H2O + Octadecanoyl-phosphate (n-C18:1) -> 2 H+ + Octadecenoate (n-C18:1) + Phosphate  (cytosol)
   Genes: WP_022882746.1

10. 2-acyl-glycerophospho-ethanolamine acyltransferase (n-C18:1)
   2-Acyl-sn-glycero-3-phosphoethanolamine (n-C18:1) + ATP + Octadecenoate (n-C18:1) -> AMP + Phosphatidylethanolamine (dioctadec-11-enoyl, n-C18:1) + Diphosphate  (cytosol)
   Genes: WP_027479132.1

11. 2-acyl-glycerophospho-glycerol acyltransferase (n-C18:1)
   2-Acyl-sn-glycero-3-phosphoglycerol (n-C18:1) + ATP + Octadecenoate (n-C18:1) -> AMP + Phosphatidylglycerol (dioctadec-11-enoyl, n-C18:1) + Diphosphate  (cytosol)
   Genes: WP_027479132.1

12. Diacylglycerol kinase (n-C12:0)
   1,2-Diacyl-sn-glycerol (didodecanoyl, n-C12:0) + ATP -> ADP + H+ + 1,2-didodecanoyl-sn-glycerol 3-phosphate  (cytosol)
   Genes: WP_027479052.1

13. CDP-diacylglycerol synthetase (n-C12:0), EC 2.7.7.41
   CTP + H+ + 1,2-didodecanoyl-sn-glycerol 3-phosphate -> CDP-1,2-didodecanoylglycerol + Diphosphate  (cytosol)

14. Phosphatidylglycerol synthase (n-C12:0), EC 2.7.8.5
   CDP-1,2-didodecanoylglycerol + Glycerol 3-phosphate -> CMP + H+ + Phosphatidylglycerophosphate (didodecanoyl, n-C12:0)  (cytosol)

15. Diacylglycerol kinase (n-C14:0)
   1,2-Diacyl-sn-glycerol (ditetradecanoyl, n-C14:0) + ATP -> ADP + H+ + 1,2-ditetradecanoyl-sn-glycerol 3-phosphate  (cytosol)
   Genes: WP_027479052.1

16. CDP-diacylglycerol synthetase (n-C14:0), EC 2.7.7.41
   CTP + H+ + 1,2-ditetradecanoyl-sn-glycerol 3-phosphate -> CDP-1,2-ditetradecanoylglycerol + Diphosphate  (cytosol)

17. Phosphatidylglycerol synthase (n-C14:0)
   CDP-1,2-ditetradecanoylglycerol + Glycerol 3-phosphate -> CMP + H+ + Phosphatidylglycerophosphate (ditetradecanoyl, n-C14:0)  (cytosol)

18. Diacylglycerol kinase (n-C14:1)
   1,2-Diacyl-sn-glycerol (ditetradec-7-enoyl, n-C14:1) + ATP -> ADP + H+ + 1,2-ditetradec-7-enoyl-sn-glycerol 3-phosphate  (cytosol)
   Genes: WP_027479052.1

19. CDP-diacylglycerol synthetase (n-C14:1), EC 2.7.7.41
   CTP + H+ + 1,2-ditetradec-7-enoyl-sn-glycerol 3-phosphate -> CDP-1,2-ditetradec-7-enoylglycerol + Diphosphate  (cytosol)

20. Phosphatidylglycerol synthase (n-C14:1)
   CDP-1,2-ditetradec-7-enoylglycerol + Glycerol 3-phosphate -> CMP + H+ + Phosphatidylglycerophosphate (ditetradec-7-enoyl, n-C14:1)  (cytosol)

21. Diacylglycerol kinase (n-C16:1)
   1,2-Diacyl-sn-glycerol (dihexadec-9-enoyl, n-C16:1) + ATP -> ADP + H+ + 1,2-dihexadec-9-enoyl-sn-glycerol 3-phosphate  (cytosol)
   Genes: WP_027479052.1

22. CDP-diacylglycerol synthetase (n-C16:1), EC 2.7.7.41
   CTP + H+ + 1,2-dihexadec-9-enoyl-sn-glycerol 3-phosphate -> CDP-1,2-dihexadec-9-enoylglycerol + Diphosphate  (cytosol)

23. Phosphatidylglycerol synthase (n-C16:1), EC 2.7.8.5
   CDP-1,2-dihexadec-9-enoylglycerol + Glycerol 3-phosphate -> CMP + H+ + Phosphatidylglycerophosphate (dihexadec-9-enoyl, n-C16:1)  (cytosol)

24. Phosphatidylglycerol phosphate phosphatase (n-C16:1), EC 3.1.3.27
   H2O + Phosphatidylglycerophosphate (dihexadec-9-enoyl, n-C16:1) -> Phosphatidylglycerol (dihexadec-9-enoyl, n-C16:1) + Phosphate  (cytosol)

25. Diacylglycerol kinase (n-C18:0)
   1,2-Diacyl-sn-glycerol (dioctadecanoyl, n-C18:0) + ATP -> ADP + H+ + 1,2-dioctadecanoyl-sn-glycerol 3-phosphate  (cytosol)
   Genes: WP_027479052.1

26. CDP-diacylglycerol synthetase (n-C18:0), EC 2.7.7.41
   CTP + H+ + 1,2-dioctadecanoyl-sn-glycerol 3-phosphate -> CDP-1,2-dioctadecanoylglycerol + Diphosphate  (cytosol)

27. Phosphatidylserine syntase (n-C18:0), EC 2.7.8.8
   CDP-1,2-dioctadecanoylglycerol + L-Serine -> CMP + H+ + Phosphatidylserine (dioctadecanoyl, n-C18:0)  (cytosol)

28. Phosphatidylserine decarboxylase (n-C18:0), EC 4.1.1.65
   H+ + Phosphatidylserine (dioctadecanoyl, n-C18:0) -> CO2 + Phosphatidylethanolamine (dioctadecanoyl, n-C18:0)  (cytosol)

29. Diacylglycerol kinase (n-C18:1)
   1,2-Diacyl-sn-glycerol (dioctadec-11-enoyl, n-C18:1) + ATP -> ADP + H+ + 1,2-dioctadec-11-enoyl-sn-glycerol 3-phosphate  (cytosol)
   Genes: WP_027479052.1

30. CDP-diacylglycerol synthetase (n-C18:1), EC 2.7.7.41
   CTP + H+ + 1,2-dioctadec-11-enoyl-sn-glycerol 3-phosphate -> CDP-1,2-dioctadec-11-enoylglycerol + Diphosphate  (cytosol)

31. Phosphatidylglycerol synthase (n-C18:1), EC 2.7.8.5
   CDP-1,2-dioctadec-11-enoylglycerol + Glycerol 3-phosphate -> CMP + H+ + Phosphatidylglycerophosphate (dioctadec-11-enoyl, n-C18:1)  (cytosol)

32. Lysophospholipase L2 (2-acylglycerophosphoethanolamine, n-C16:0), EC 3.1.1.5
   2-Acyl-sn-glycero-3-phosphoethanolamine (n-C16:0) + H2O -> Sn-Glycero-3-phosphoethanolamine + H+ + Hexadecanoate (n-C16:0)  (cytosol)
   Genes: WP_022882355.1

33. Glycerophosphodiester phosphodiesterase (Glycerophosphoethanolamine), EC 3.1.4.46
   Sn-Glycero-3-phosphoethanolamine + H2O -> Ethanolamine + Glycerol 3-phosphate + H+  (cytosol)
   Genes: WP_022882611.1 or WP_027478933.1

34. Glycerol-3-phosphate acyltransferase (C12:0), EC 2.3.1.15
   Dodecanoyl-ACP (n-C12:0ACP) + Glycerol 3-phosphate -> 1-dodecanoyl-sn-glycerol 3-phosphate + Acyl carrier protein  (cytosol)

35. 1-tetradecanoyl-sn-glycerol 3-phosphate O-acyltransferase (n-C12:0), EC 2.3.1.51
   1-dodecanoyl-sn-glycerol 3-phosphate + Dodecanoyl-ACP (n-C12:0ACP) -> Acyl carrier protein + 1,2-didodecanoyl-sn-glycerol 3-phosphate  (cytosol)

36. Glycerol-3-phosphate acyltransferase (C16:0), EC 2.3.1.15
   Glycerol 3-phosphate + Palmitoyl-ACP (n-C16:0ACP) -> 1-hexadecanoyl-sn-glycerol 3-phosphate + Acyl carrier protein  (cytosol)

37. 1-hexadecanoyl-sn-glycerol 3-phosphate O-acyltransferase (n-C16:0), EC 2.3.1.51
   1-hexadecanoyl-sn-glycerol 3-phosphate + Palmitoyl-ACP (n-C16:0ACP) -> Acyl carrier protein + 1,2-dihexadecanoyl-sn-glycerol 3-phosphate  (cytosol)
   Genes: WP_022880624.1

38. CDP-diacylglycerol synthetase (n-C16:0), EC 2.7.7.41
   CTP + H+ + 1,2-dihexadecanoyl-sn-glycerol 3-phosphate -> CDP-1,2-dihexadecanoylglycerol + Diphosphate  (cytosol)
   Genes: WP_081416092.1

39. CDPPT160
   CDP-1,2-dihexadecanoylglycerol + Myo-Inositol -> CMP + H+ + Phosphatidyl 1D myo inositol  (cytosol)

40. Phosphatidylglycerol synthase (n-C16:0), EC 2.7.8.5
   CDP-1,2-dihexadecanoylglycerol + Glycerol 3-phosphate -> CMP + H+ + Phosphatidylglycerophosphate (dihexadecanoyl, n-C16:0)  (cytosol)
   Genes: WP_022881796.1

41. Phosphatidylglycerol phosphate phosphatase (n-C16:0), EC 3.1.3.27
   H2O + Phosphatidylglycerophosphate (dihexadecanoyl, n-C16:0) -> Phosphatidylglycerol (dihexadecanoyl, n-C16:0) + Phosphate  (cytosol)

42. Phosphatidylserine syntase (n-C16:0), EC 2.7.8.8
   CDP-1,2-dihexadecanoylglycerol + L-Serine -> CMP + H+ + Phosphatidylserine (dihexadecanoyl, n-C16:0)  (cytosol)

43. Phosphatidylserine decarboxylase (n-C16:0), EC 4.1.1.65
   H+ + Phosphatidylserine (dihexadecanoyl, n-C16:0) -> CO2 + Phosphatidylethanolamine (dihexadecanoyl, n-C16:0)  (cytosol)

44. Phosphatidate phosphatase (n-C16:0), EC 3.1.3.4
   H2O + 1,2-dihexadecanoyl-sn-glycerol 3-phosphate -> 1,2-Diacyl-sn-glycerol (dihexadecanoyl, n-C16:0) + Phosphate  (cytosol)
   Genes: WP_081416237.1

45. Diacylglycerol kinase (n-C16:0), EC 2.7.1.107
   1,2-Diacyl-sn-glycerol (dihexadecanoyl, n-C16:0) + ATP -> ADP + H+ + 1,2-dihexadecanoyl-sn-glycerol 3-phosphate  (cytosol)
   Genes: WP_027479052.1

46. Glycerol-3-phosphate acyltransferase (C16:1), EC 2.3.1.15
   Glycerol 3-phosphate + Cis-hexadec-9-enoyl-[acyl-carrier protein] (n-C16:1) -> 1-hexadec-9-enoyl-sn-glycerol 3-phosphate + Acyl carrier protein  (cytosol)

47. 1-hexadec-7-enoyl-sn-glycerol 3-phosphate O-acyltransferase (n-C16:1), EC 2.3.1.51
   1-hexadec-9-enoyl-sn-glycerol 3-phosphate + Cis-hexadec-9-enoyl-[acyl-carrier protein] (n-C16:1) -> Acyl carrier protein + 1,2-dihexadec-9-enoyl-sn-glycerol 3-phosphate  (cytosol)

48. Glycerol-3-phosphate acyltransferase (C18:0), EC 2.3.1.15
   Glycerol 3-phosphate + Octadecanoyl-ACP (n-C18:0ACP) -> 1-octadecanoyl-sn-glycerol 3-phosphate + Acyl carrier protein  (cytosol)

49. 1-octadecanoyl-sn-glycerol 3-phosphate O-acyltransferase (n-C18:0), EC 2.3.1.51
   1-octadecanoyl-sn-glycerol 3-phosphate + Octadecanoyl-ACP (n-C18:0ACP) -> Acyl carrier protein + 1,2-dioctadecanoyl-sn-glycerol 3-phosphate  (cytosol)

50. Glycerol-3-phosphate dehydrogenase (NAD), EC 1.1.1.94
   Glycerol 3-phosphate + Nicotinamide adenine dinucleotide <-> Dihydroxyacetone phosphate + H+ + Nicotinamide adenine dinucleotide - reduced  (cytosol)
   Genes: WP_022881124.1 or WP_022881478.1 or WP_022882623.1

51. 2-acyl-glycerophospho-ethanolamine acyltransferase (n-C16:0), EC 2.3.1.40
   2-Acyl-sn-glycero-3-phosphoethanolamine (n-C16:0) + ATP + Hexadecanoate (n-C16:0) -> AMP + Phosphatidylethanolamine (dihexadecanoyl, n-C16:0) + Diphosphate  (cytosol)
   Genes: WP_027479132.1

52. Lysophospholipase L2 (2-acylglycerophosphoethanolamine, n-C18:0), EC 3.1.1.5
   2-Acyl-sn-glycero-3-phosphoethanolamine (n-C18:0) + H2O -> Sn-Glycero-3-phosphoethanolamine + H+ + Octadecanoate (n-C18:0)  (cytosol)
   Genes: WP_022882355.1

53. 2-acyl-glycerophospho-ethanolamine acyltransferase (n-C18:0), EC 2.3.1.40
   2-Acyl-sn-glycero-3-phosphoethanolamine (n-C18:0) + ATP + Octadecanoate (n-C18:0) -> AMP + Phosphatidylethanolamine (dioctadecanoyl, n-C18:0) + Diphosphate  (cytosol)
   Genes: WP_027479132.1

54. 2-acyl-glycerophospho-glycerol acyltransferase (n-C18:0)
   2-Acyl-sn-glycero-3-phosphoglycerol (n-C18:0) + ATP + Octadecanoate (n-C18:0) -> AMP + Phosphatidylglycerol (dioctadecanoyl, n-C18:0) + Diphosphate  (cytosol)
   Genes: WP_027479132.1

55. Phosphatidate phosphatase (periplasmic, n-C18:0)
   H2O + 1,2-dioctadecanoyl-sn-glycerol 3-phosphate -> 1,2-Diacyl-sn-glycerol (dioctadecanoyl, n-C18:0) + Phosphate  (periplasm)

56. Phosphatidylglycerol phosphate phosphatase (periplasm, n-C14:0), EC 3.1.3.27
   H2O + Phosphatidylglycerophosphate (didodecanoyl, n-C12:0) -> Phosphatidylglycerol (didodecanoyl, n-C12:0) + Phosphate  (periplasm)

57. Cardiolipin synthase (periplasmic, n-C12:0)
   2 Phosphatidylglycerol (didodecanoyl, n-C12:0) <-> Cardiolipin (tetradodecanoyl, n-C12:0) + Glycerol  (periplasm)
   Genes: WP_027479419.1

58. Cardiolipin hydrolase (periplasm, n-C12:0)
   Cardiolipin (tetradodecanoyl, n-C12:0) + H2O -> H+ + 1,2-didodecanoyl-sn-glycerol 3-phosphate + Phosphatidylglycerol (didodecanoyl, n-C12:0)  (periplasm)

59. Phosphatidate phosphatase (periplasmic, n-C12:0)
   H2O + 1,2-didodecanoyl-sn-glycerol 3-phosphate -> 1,2-Diacyl-sn-glycerol (didodecanoyl, n-C12:0) + Phosphate  (periplasm)

60. Phospholipase A2 (phosphatidate, n-C12:0) (periplasm), EC 3.1.1.4
   H2O + 1,2-didodecanoyl-sn-glycerol 3-phosphate -> 1-dodecanoyl-sn-glycerol 3-phosphate + Dodecanoate (n-C12:0) + H+  (periplasm)

61. Lysophospholipase L1 (2-acylglycerophosphotidate, n-C12:0) (periplasm), EC 3.1.1.5
   1-dodecanoyl-sn-glycerol 3-phosphate + H2O -> Dodecanoate (n-C12:0) + Glycerol 3-phosphate + H+  (periplasm)

62. Phospholipase A1 (phosphatidylglycerol, n-C12:0) (periplasm)
   H2O + Phosphatidylglycerol (didodecanoyl, n-C12:0) -> 2-Acyl-sn-glycero-3-phosphoglycerol (n-C12:0) + Dodecanoate (n-C12:0) + H+  (periplasm)

63. Cardiolipin synthase (periplasmic, n-C14:0)
   2 Phosphatidylglycerol (ditetradecanoyl, n-C14:0) <-> Cardiolipin (tetratetradecanoyl, n-C14:0) + Glycerol  (periplasm)
   Genes: WP_027479419.1

64. Cardiolipin hydrolase (periplasm, n-C14:0)
   Cardiolipin (tetratetradecanoyl, n-C14:0) + H2O -> H+ + 1,2-ditetradecanoyl-sn-glycerol 3-phosphate + Phosphatidylglycerol (ditetradecanoyl, n-C14:0)  (periplasm)

65. Phosphatidate phosphatase (periplasmic, n-C14:0)
   H2O + 1,2-ditetradecanoyl-sn-glycerol 3-phosphate -> 1,2-Diacyl-sn-glycerol (ditetradecanoyl, n-C14:0) + Phosphate  (periplasm)

66. Phospholipase A1 (phosphatidylglycerol, n-C14:0) (periplasm)
   H2O + Phosphatidylglycerol (ditetradecanoyl, n-C14:0) -> 2-Acyl-sn-glycero-3-phosphoglycerol (n-C14:0) + H+ + Tetradecanoate (n-C14:0)  (periplasm)

67. Cardiolipin synthase (periplasmic, n-C14:1)
   2 Phosphatidylglycerol (ditetradec-7-enoyl, n-C14:1) <-> Cardiolipin (tetratetradec-7-enoyl, n-C14:1) + Glycerol  (periplasm)
   Genes: WP_027479419.1

68. Cardiolipin hydrolase (periplasm, n-C14:1)
   Cardiolipin (tetratetradec-7-enoyl, n-C14:1) + H2O -> H+ + 1,2-ditetradec-7-enoyl-sn-glycerol 3-phosphate + Phosphatidylglycerol (ditetradec-7-enoyl, n-C14:1)  (periplasm)

69. Phosphatidate phosphatase (periplasmic, n-C14:1)
   H2O + 1,2-ditetradec-7-enoyl-sn-glycerol 3-phosphate -> 1,2-Diacyl-sn-glycerol (ditetradec-7-enoyl, n-C14:1) + Phosphate  (periplasm)

70. Phospholipase A1 (phosphatidylglycerol, n-C14:1) (periplasm)
   H2O + Phosphatidylglycerol (ditetradec-7-enoyl, n-C14:1) -> 2-Acyl-sn-glycero-3-phosphoglycerol (n-C14:1) + H+ + Tetradecenoate (n-C14:1)  (periplasm)

71. Cardiolipin synthase (periplasmic, n-C16:0)
   2 Phosphatidylglycerol (dihexadecanoyl, n-C16:0) <-> Cardiolipin (tetrahexadecanoyl, n-C16:0) + Glycerol  (periplasm)
   Genes: WP_027479419.1

72. Cardiolipin hydrolase (periplasm, n-C16:0)
   Cardiolipin (tetrahexadecanoyl, n-C16:0) + H2O -> H+ + 1,2-dihexadecanoyl-sn-glycerol 3-phosphate + Phosphatidylglycerol (dihexadecanoyl, n-C16:0)  (periplasm)

73. Phospholipase A2 (phosphatidate, n-C16:0) (periplasm), EC 3.1.1.4
   H2O + 1,2-dihexadecanoyl-sn-glycerol 3-phosphate -> 1-hexadecanoyl-sn-glycerol 3-phosphate + H+ + Hexadecanoate (n-C16:0)  (periplasm)

74. Lysophospholipase L1 (2-acylglycerophosphotidate, n-C16:0) (periplasm), EC 3.1.1.5
   1-hexadecanoyl-sn-glycerol 3-phosphate + H2O -> Glycerol 3-phosphate + H+ + Hexadecanoate (n-C16:0)  (periplasm)

75. Cardiolipin synthase (periplasmic, n-C16:1)
   2 Phosphatidylglycerol (dihexadec-9-enoyl, n-C16:1) <-> Cardiolipin (tetrahexadec-9-enoyl, n-C16:1) + Glycerol  (periplasm)
   Genes: WP_027479419.1

76. Cardiolipin hydrolase (periplasm, n-C16:1)
   Cardiolipin (tetrahexadec-9-enoyl, n-C16:1) + H2O -> H+ + 1,2-dihexadec-9-enoyl-sn-glycerol 3-phosphate + Phosphatidylglycerol (dihexadec-9-enoyl, n-C16:1)  (periplasm)

77. Phosphatidate phosphatase (periplasmic, n-C16:1)
   H2O + 1,2-dihexadec-9-enoyl-sn-glycerol 3-phosphate -> 1,2-Diacyl-sn-glycerol (dihexadec-9-enoyl, n-C16:1) + Phosphate  (periplasm)

78. Phospholipase A2 (phosphatidate, n-C16:1) (periplasm)
   H2O + 1,2-dihexadec-9-enoyl-sn-glycerol 3-phosphate -> 1-hexadec-9-enoyl-sn-glycerol 3-phosphate + H+ + Hexadecenoate (n-C16:1)  (periplasm)

79. Lysophospholipase L1 (2-acylglycerophosphotidate, n-C16:1) (periplasm)
   1-hexadec-9-enoyl-sn-glycerol 3-phosphate + H2O -> Glycerol 3-phosphate + H+ + Hexadecenoate (n-C16:1)  (periplasm)

80. Cardiolipin synthase (periplasmic, n-C18:1)
   2 Phosphatidylglycerol (dioctadec-11-enoyl, n-C18:1) <-> Cardiolipin (tetraoctadec-11-enoyl, n-C18:1) + Glycerol  (periplasm)
   Genes: WP_027479419.1

81. Cardiolipin hydrolase (periplasm, n-C18:1)
   Cardiolipin (tetraoctadec-11-enoyl, n-C18:1) + H2O -> H+ + 1,2-dioctadec-11-enoyl-sn-glycerol 3-phosphate + Phosphatidylglycerol (dioctadec-11-enoyl, n-C18:1)  (periplasm)

82. Phosphatidate phosphatase (periplasmic, n-C18:1)
   H2O + 1,2-dioctadec-11-enoyl-sn-glycerol 3-phosphate -> 1,2-Diacyl-sn-glycerol (dioctadec-11-enoyl, n-C18:1) + Phosphate  (periplasm)

83. Phospholipase A1 (phosphatidylglycerol, n-C18:1) (periplasm)
   H2O + Phosphatidylglycerol (dioctadec-11-enoyl, n-C18:1) -> 2-Acyl-sn-glycero-3-phosphoglycerol (n-C18:1) + H+ + Octadecenoate (n-C18:1)  (periplasm)

84. Phosphatidylglycerol phosphate phosphatase (periplasm, n-C14:0)
   H2O + Phosphatidylglycerophosphate (ditetradecanoyl, n-C14:0) -> Phosphatidylglycerol (ditetradecanoyl, n-C14:0) + Phosphate  (periplasm)

85. Phosphatidylglycerol phosphate phosphatase (periplasm, n-C14:1)
   H2O + Phosphatidylglycerophosphate (ditetradec-7-enoyl, n-C14:1) -> Phosphatidylglycerol (ditetradec-7-enoyl, n-C14:1) + Phosphate  (periplasm)

86. Phosphatidylglycerol phosphate phosphatase (periplasm, n-C16:0), EC 3.1.3.27
   H2O + Phosphatidylglycerophosphate (dihexadecanoyl, n-C16:0) -> Phosphatidylglycerol (dihexadecanoyl, n-C16:0) + Phosphate  (periplasm)

87. Phosphatidylglycerol phosphate phosphatase (periplasm, n-C18:1), EC 3.1.3.27
   H2O + Phosphatidylglycerophosphate (dioctadec-11-enoyl, n-C18:1) -> Phosphatidylglycerol (dioctadec-11-enoyl, n-C18:1) + Phosphate  (periplasm)

88. Phospholipase A1 (phosphatidylethanolamine, n-C12:0) (periplasm)
   H2O + Phosphatidylethanolamine (didodecanoyl, n-C12:0) -> 2-Acyl-sn-glycero-3-phosphoethanolamine (n-C12:0) + Dodecanoate (n-C12:0) + H+  (periplasm)

89. Phospholipase A1 (phosphatidylethanolamine, n-C14:0) (periplasm)
   H2O + Phosphatidylethanolamine (ditetradecanoyl, n-C14:0) -> 2-Acyl-sn-glycero-3-phosphoethanolamine (n-C14:0) + H+ + Tetradecanoate (n-C14:0)  (periplasm)

90. Phospholipase A1 (phosphatidylethanolamine, n-C14:1) (periplasm)
   H2O + Phosphatidylethanolamine (ditetradec-7-enoyl, n-C14:1) -> 2-Acyl-sn-glycero-3-phosphoethanolamine (n-C14:1) + H+ + Tetradecenoate (n-C14:1)  (periplasm)

91. Phospholipase A1 (phosphatidylethanolamine, n-C16:0) (periplasm), EC 3.1.1.32
   H2O + Phosphatidylethanolamine (dihexadecanoyl, n-C16:0) -> 2-Acyl-sn-glycero-3-phosphoethanolamine (n-C16:0) + H+ + Hexadecanoate (n-C16:0)  (periplasm)

92. Phospholipase A1 (phosphatidylethanolamine, n-C16:1) (periplasm)
   H2O + Phosphatidylethanolamine (dihexadec-9enoyl, n-C16:1) -> 2-Acyl-sn-glycero-3-phosphoethanolamine (n-C16:1) + H+ + Hexadecenoate (n-C16:1)  (periplasm)

93. Phospholipase A1 (phosphatidylethanolamine, n-C18:0) (periplasm), EC 3.1.1.32
   H2O + Phosphatidylethanolamine (dioctadecanoyl, n-C18:0) -> 2-Acyl-sn-glycero-3-phosphoethanolamine (n-C18:0) + H+ + Octadecanoate (n-C18:0)  (periplasm)

94. Phospholipase A1 (phosphatidylethanolamine, n-C18:1) (periplasm)
   H2O + Phosphatidylethanolamine (dioctadec-11-enoyl, n-C18:1) -> 2-Acyl-sn-glycero-3-phosphoethanolamine (n-C18:1) + H+ + Octadecenoate (n-C18:1)  (periplasm)

95. Phospholipase A1 (phosphatidylglycerol, n-C18:0) (periplasm)
   H2O + Phosphatidylglycerol (dioctadecanoyl, n-C18:0) -> 2-Acyl-sn-glycero-3-phosphoglycerol (n-C18:0) + H+ + Octadecanoate (n-C18:0)  (periplasm)

96. Phospholipase A2 (phosphatidate, n-C18:0) (periplasm), EC 3.1.1.4
   H2O + 1,2-dioctadecanoyl-sn-glycerol 3-phosphate -> 1-octadecanoyl-sn-glycerol 3-phosphate + H+ + Octadecanoate (n-C18:0)  (periplasm)

97. Lysophospholipase L1 (2-acylglycerophosphotidate, n-C18:0) (periplasm), EC 3.1.1.5
   1-octadecanoyl-sn-glycerol 3-phosphate + H2O -> Glycerol 3-phosphate + H+ + Octadecanoate (n-C18:0)  (periplasm)

Subsystem: Glycerophospholipid metabolism